Viral life cycle - HIV-1 - Medicago truncatula (barrel medic)
KEGG pathway mtr03250
Organism: Medicago truncatula (barrel medic) (Eukaryotes > Plants > Eudicots > Pea family)
The steps and any description are KEGG's general ones. This genome's genes are matched to them by orthology.
Class: Genetic Information Processing > Information processing in viruses

[Interactions and regulation (reference wiring, genes placed by orthology)]
* 11435742 [TRPO3]/25493785 [TRPO3] binds 25489148 [CPSF6_7]/25489149 [CPSF6_7].
* 25489148 [CPSF6_7]/25489149 [CPSF6_7] binds 11435742 [TRPO3]/25493785 [TRPO3].
* 11441617 [RAN] group (11441617 [RAN], 25490031 [RAN], 25490032 [RAN], 25490033 [RAN]) binds 11435528 [XPO1]/11437746 [XPO1].

[Genes]
* 11406348: deoxynucleoside triphosphate triphosphohydrolase SAMHD1 homolog [K22544; EC 3.1.5.-]
* 25495178: deoxynucleoside triphosphate triphosphohydrolase SAMHD1 homolog [K22544; EC 3.1.5.-]
* 11422570: peptidyl-prolyl cis-trans isomerase Pin1 [K09578; EC 5.2.1.8]
* 11438224: chromatin structure-remodeling complex protein BSH [K11648]
* 25489148: uncharacterized PE-PGRS family protein PE_PGRS54 [K14398]
* 25489149: uncharacterized PE-PGRS family protein PE_PGRS54 [K14398]
* 11435742: transportin MOS14 isoform X1 [K15436]
* 25493785: transportin MOS14 isoform X1 [K15436]
* 11424409: histone acetyltransferase HAC12 [K04498; EC 2.3.1.48]
* 11431522: histone acetyltransferase HAC12 [K04498; EC 2.3.1.48]
* 11440123: histone acetyltransferase HAC1 [K04498; EC 2.3.1.48]
* 120579456: histone acetyltransferase HAC12-like [K04498; EC 2.3.1.48]
* 11407441: histone acetyltransferase GCN5 [K06062; EC 2.3.1.48]
* 25499192: histone acetyltransferase GCN5 [K06062; EC 2.3.1.48]
* 11416201: cyclin-T1-3 [K15188]
* 11416403: cyclin-T1-5 isoform X1 [K15188]
* 11444662: cyclin-T1-3-like isoform X1 [K15188]
* 25499053: cyclin-T1-3 [K15188]
* 11430820: transcription elongation factor SPT4 homolog 2 [K15171]
* 11444230: transcription elongation factor SPT4 homolog 2 [K15171]
* 11433805: putative transcription elongation factor SPT5 homolog 1 [K15172]
* 11435528: protein EXPORTIN 1A [K14290]
* 11437746: protein EXPORTIN 1A isoform X1 [K14290]
* 11441617: GTP-binding nuclear protein Ran-2 [K07936]
* 25490031: GTP-binding nuclear protein Ran/TC4 [K07936]
* 25490032: GTP-binding nuclear protein Ran/TC4 [K07936]
* 25490033: GTP-binding nuclear protein Ran/TC4 [K07936]
* 11437710: protein ELC-like [K12183]
* 11420731: vacuolar protein sorting-associated protein 20 homolog 2 [K12195]
* 11409610: vacuolar protein sorting-associated protein 32 homolog 1-like [K12194]
* 11413678: vacuolar protein sorting-associated protein 32 homolog 2 [K12194]
* 25497002: vacuolar protein sorting-associated protein 32 homolog 2 [K12194]
* 11440696: vacuolar-sorting protein BRO1 [K12200]
* 11412911: protein SUPPRESSOR OF K(+) TRANSPORT GROWTH DEFECT 1 [K12196]
* 11443598: protein SUPPRESSOR OF K(+) TRANSPORT GROWTH DEFECT 1 [K12196]
* 11446229: protein SUPPRESSOR OF K(+) TRANSPORT GROWTH DEFECT 1 [K12196]
